Path2Models BMID000000140652: Ether lipid metabolism
Organism: Dickeya zeae (strain Ech1591)
4 reactions and 1 gene.
The model assigns no subsystems; reactions are grouped by the KEGG pathway of their KEGG reaction, so a group may be only a fragment of its pathway. Arrows are two-way because the pipeline did not curate directions.

1. Plasmanylcholine 2-acylhydrolase (MNXR47457_i), EC 3.1.1.4
   1-alkyl-sn-glycero-3-phosphocholine + fatty acid anion <=> 2-acyl-1-alkyl-sn-glycero-3-phosphocholine + H2O  (intracellular)
   Genes: pldA

2. Acyl-CoA:1-alkyl-sn-glycero-3-phosphocholine O-acyltransferase (MNXR7814_i), EC 2.3.1.23, 2.3.1.63
   1-alkyl-sn-glycero-3-phosphocholine + acyl-CoA <=> CoA + 2-acyl-1-alkyl-sn-glycero-3-phosphocholine  (intracellular)
   Genes: pldA

3. Plasmenylethanolamine 2-acylhydrolase (MNXR36416_i), EC 3.1.1.4
   1-(alk-1-enyl)-sn-glycero-3-phosphoethanolamine + fatty acid anion <=> 1-(alk-1-enyl)-2-acyl-sn-glycero-3-phosphoethanolamine + H2O  (intracellular)
   Genes: pldA

4. Acyl-CoA:1-alkenylglycerophosphoethanolamine O-acyltransferase (MNXR26371_i), EC 2.3.1.121
   CoA + 1-(alk-1-enyl)-2-acyl-sn-glycero-3-phosphoethanolamine <=> acyl-CoA + 1-(alk-1-enyl)-sn-glycero-3-phosphoethanolamine  (intracellular)
   Genes: pldA